# RNA processing > mRNA sequestration > mRNA endoribonuclease (G3BP)

Organism: Triticum aestivum
Source: MapMan bin assignment (PLAZA 5.0)

Genes assigned to this bin (18):
LOC100682411, LOC123044275, LOC123045260, LOC123046010, LOC123052160, LOC123053095, LOC123053881, LOC123062870, LOC123071720, LOC123080062, LOC123156105, LOC123156187, LOC123164709, LOC123166117, LOC123188015, LOC123189003, LOC123189766, TraesCS7A03G1021400

Identifier: 16.8.1
Parent bin: RNA processing > mRNA sequestration
